# Predicted complex PUM1-PUM2-RBM47-RBMS1 and others
Organism: Homo sapiens
Complex Portal accession: CPX-20639

Components:
RBM47 (RNA-binding protein 47, UniProt A0AV96)
RBMS1 (RNA-binding motif, single-stranded-interacting protein 1, UniProt P29558)
PUM1 (Pumilio homolog 1, UniProt Q14671)
SZRD1 (SUZ RNA-binding domain-containing, UniProt Q7Z422)
PUM2 (Pumilio homolog 2, UniProt Q8TB72)
UPF1 (Regulator of nonsense transcripts 1, UniProt Q92900)

hu.MAP: huMAP3_10905.1
Evidence: machine learning method evidence used in automatic assertion (ECO:0008004)